Glycerophospholipid metabolism in Sphingobacterium detergens

Class: Membrane lipid metabolism. Proteins placed by automatic annotation (unreviewed entries).

Member: glycerol-3-phosphate dehydrogenase [NAD(P)(+)] (EC 1.1.1.94); glycerol-3-phosphate dehydrogenase (NAD(+)) (EC 1.1.1.8). Genes: gpsA (DFQ12_0441, A0A420BFZ5)
  sn-glycerol 3-phosphate + NAD(+) = dihydroxyacetone phosphate + NADH + H(+) [RHEA:11092]
  sn-glycerol 3-phosphate + NADP(+) = dihydroxyacetone phosphate + NADPH + H(+) [RHEA:11096]
